L-valine biosynthesis in Planktothrix tepida PCC 9214

Class: Amino-acid biosynthesis. Proteins placed by automatic annotation (unreviewed entries).

Sub-pathway: L-valine from pyruvate
Step 1 of 4: acetolactate synthase (EC 2.2.1.6). Genes: ilvB (PL9214290094, A0A1J1LDI3), ilvH (PL9214500235, A0A1J1LM25), ilvY (PL9214510095, A0A1J1LN59)
  2 pyruvate + H(+) = (2S)-2-acetolactate + CO2 [RHEA:25249]
Step 3 of 4: dihydroxy-acid dehydratase (EC 4.2.1.9). Genes: ilvD (PL9214480023, A0A1J1LIT5)
  (2R,3R)-2,3-dihydroxy-3-methylpentanoate = (S)-3-methyl-2-oxopentanoate + H2O [RHEA:27694]
  (2R)-2,3-dihydroxy-3-methylbutanoate = 3-methyl-2-oxobutanoate + H2O [RHEA:24809]
Step 4 of 4: branched-chain-amino-acid transaminase (EC 2.6.1.42). Genes: ilvE (PL9214640317, A0A1J1LQ00)
  L-leucine + 2-oxoglutarate = 4-methyl-2-oxopentanoate + L-glutamate [RHEA:18321]
  L-valine + 2-oxoglutarate = 3-methyl-2-oxobutanoate + L-glutamate [RHEA:24813]
  L-isoleucine + 2-oxoglutarate = (S)-3-methyl-2-oxopentanoate + L-glutamate [RHEA:24801]
